Signaling by NOTCH

Organism: Sus scrofa
Source: Reactome R-SSC-157118; GO: Notch signaling pathway (GO:0007219)

Inferred computationally, by protein orthology, from the curated human pathway; names of forms and residue numbers follow that pathway's proteins.

PMID: 10889061, 10221902, 11112321, 14986688

Parent pathway: Signaling Pathways
Contains the pathways:
- Signaling by NOTCH4
- Pre-NOTCH Expression and Processing
- Signaling by NOTCH1

Participating genes (sub-pathways included) (11): DTX1, DTX2, DTX4, ELF3, ITCH, NOTCH4, PRKCI, RPS27A, TMED2, UBA52, UBC